# Lacticaseibacillus paracasei XJ-003

Carbohydrate-active enzymes of this genome, by CAZy family (locus or protein name [GenBank protein]).
Taxonomy ID: 1597
Lineage: cellular organisms; Bacteria; Bacillati; Bacillota; Bacilli; Lactobacillales; Lactobacillaceae; Lacticaseibacillus
Glycoside Hydrolases (GH) in 40 proteins; GlycosylTransferases (GT) in 35 proteins; Polysaccharide Lyases (PL) in 1 proteins; Carbohydrate Esterases (CE) in 3 proteins; Carbohydrate-Binding Modules (CBM) in 4 proteins

GH1
  K6K15_08385 [WKZ95263.1]
  K6K15_12525 [WKZ95999.1]
  K6K15_02050 [WKZ96585.1]
  K6K15_10365 [WKZ95606.1]
  K6K15_02515 (LacG) [WKZ96669.1]
GH3
  K6K15_13885 [WKZ97540.1]
  K6K15_02690 [WKZ96701.1]
GH4
  K6K15_12640 [WKZ96021.1]
GH13
  K6K15_01860 [WKZ97467.1]
  K6K15_09950 [WKZ95527.1]
  K6K15_09490 [WKZ95452.1]
  K6K15_02335 (TreC) [WKZ96635.1]
  K6K15_04585 [WKZ97016.1]
  K6K15_04610 [WKZ97021.1]
  K6K15_12590 [WKZ96011.1]
GH20
  K6K15_01295 [WKZ96454.1]
GH25
  K6K15_05075 [WKZ97104.1]
  K6K15_01795 [WKZ96538.1]
  K6K15_04135 [WKZ96931.1]
  K6K15_09355 [WKZ95428.1]
GH25+CBM50
  K6K15_03800 [WKZ96875.1]
GH29
  K6K15_12495 [WKZ95993.1]
  K6K15_12990 [WKZ96079.1]
  K6K15_08580 [WKZ95297.1]
GH31
  K6K15_01850 [WKZ96549.1]
GH32
  K6K15_09960 [WKZ95529.1]
  K6K15_01720 [WKZ96524.1]
GH35
  K6K15_01320 [WKZ96458.1]
GH36
  K6K15_09845 [WKZ95510.1]
GH38
  K6K15_13235 [WKZ96121.1]
  K6K15_12540 [WKZ96002.1]
GH65
  K6K15_04595 [WKZ97018.1]
GH73
  K6K15_05250 [WKZ97134.1]
GH94
  K6K15_13890 [WKZ97541.1]
GH125
  K6K15_12535 [WKZ96001.1]
GH170
  K6K15_09825 [WKZ95506.1]
  K6K15_13375 [WKZ96149.1]
GHnc
  K6K15_03765 [WKZ97477.1]
GT2
  K6K15_09340 [WKZ95425.1]
  K6K15_09580 (fragment) [WKZ95467.1]
  K6K15_01120 [WKZ96422.1]
  K6K15_09370 [WKZ95431.1]
  K6K15_12615 [WKZ96016.1]
  K6K15_02725 [WKZ96708.1]
  K6K15_09670 [WKZ95481.1]
  K6K15_02500 [WKZ97471.1]
  K6K15_05220 [WKZ97128.1]
  K6K15_05155 [WKZ97119.1]
  K6K15_09395 [WKZ95435.1]
  K6K15_09710 [WKZ95485.1]
GT4
  K6K15_04160 [WKZ96936.1]
  K6K15_05330 [WKZ97149.1]
  K6K15_04155 [WKZ96935.1]
  K6K15_03450 [WKZ96816.1]
  K6K15_09720 [WKZ95487.1]
  K6K15_03445 [WKZ96815.1]
  K6K15_13580 [WKZ96183.1]
  K6K15_09335 [WKZ95424.1]
  K6K15_09715 [WKZ95486.1]
GT5
  K6K15_09500 (GlgA) [WKZ95454.1]
GT8
  K6K15_04890 [WKZ97073.1]
  K6K15_04885 [WKZ97072.1]
GT28
  K6K15_05960 (MurG) [WKZ97268.1]
GT32
  K6K15_09680 [WKZ95483.1]
  K6K15_09390 [WKZ95434.1]
GT35
  K6K15_09495 [WKZ95453.1]
GT51
  K6K15_03205 [WKZ96795.1]
  K6K15_08135 [WKZ95215.1]
  K6K15_06950 [WKZ94992.1]
GT113
  K6K15_05195 (fragment) [WKZ97486.1]
GT119
  K6K15_05530 [WKZ97187.1]
  K6K15_06160 [WKZ97307.1]
GT122
  K6K15_09315 [WKZ95420.1]
PL8
  K6K15_12650 [WKZ96023.1]
CE4
  K6K15_09305 [WKZ95418.1]
CE9
  K6K15_01315 (NagA) [WKZ96457.1]
  K6K15_08525 (NagA) [WKZ95287.1]
CBM34+GH13
  K6K15_04590 [WKZ97017.1]
CBM48+GH13
  K6K15_09515 (GlgB) [WKZ95457.1]
CBM50
  K6K15_06425 [WKZ97358.1]